Organism: Staphylococcus aureus sub aureus N315, genome GCF_000009645.1 (Bacilli); 7 of 9 orthologous groups of one pathway present.

- SecA, Preprotein translocase subunit SecA (COG0653): SA_RS04025 (WP_000506531.1, 843 aa), SA_RS13995 (WP_000680945.1, 796 aa)
- SecE, Preprotein translocase subunit SecE (COG0690): SA_RS02895 (WP_001074473.1, 60 aa)
- SecG, Protein translocase subunit SecG (COG1314): SA_RS04170 (WP_000556760.1, 77 aa)
- SecY, Preprotein translocase subunit SecY (COG0201): SA_RS11665 (WP_000616784.1, 430 aa), SA_RS14015 (WP_000916127.1, 403 aa)
- Srp, Signal recognition particle GTPase Srp/Ffh (COG0541): SA_RS06120 (WP_000863468.1, 455 aa)
- FtsY, Signal recognition particle GTPase FtsY (COG0552): SA_RS06110 (WP_000007678.1, 416 aa)
- YidC, Membrane protein insertase Oxa1/YidC/SpoIIIJ (COG0706): SA_RS10895 (WP_000725802.1, 290 aa)
Not found in this genome: SecB (COG1952), Oxa1 (COG1422)

Pathway or system: Sec pathway.
